Pathway: Base excision repair - Enterobacter lignolyticus SCF1
KEGG pathway esc03410
Organism: Enterobacter lignolyticus SCF1 (Prokaryotes > Bacteria > Enterobacteria > Pluralibacter)
Projected from a reference pathway through KEGG orthologs, so not all of it need apply to this organism.
Class: Genetic Information Processing > Replication and repair

Base excision repair (BER) is the predominant DNA damage repair pathway for the processing of small base lesions, derived from oxidation and alkylation damages. BER is normally defined as DNA repair initiated by lesion-specific DNA glycosylases and completed by either of the two sub-pathways: short-patch BER where only one nucleotide is replaced and long-patch BER where 2-13 nucleotides are replaced. Each sub-pathway of BER relies on the formation of protein complexes that assemble at the site of the DNA lesion and facilitate repair in a coordinated fashion. This process of complex formation appears to provide an increase in specificity and efficiency to the BER pathway, thereby facilitating the maintenance of genome integrity by preventing the accumulation of highly toxic repair intermediates.

Genes:
* Entcl_2197: endonuclease III [K10773; EC 3.2.2.-, 4.2.99.18]
* Entcl_1167: uracil-DNA glycosylase [K03648; EC 3.2.2.27]
* Entcl_0794: A/G-specific adenine glycosylase [K03575; EC 3.2.2.31]
* Entcl_0113: formamidopyrimidine-DNA glycosylase [K10563; EC 3.2.2.23, 4.2.99.18]
* Entcl_3107: DNA glycosylase/AP lyase, H2TH DNA-binding protein [K05522; EC 3.2.2.-, 4.2.99.18]
* Entcl_1622: DNA-3-methyladenine glycosylase II [K01247; EC 3.2.2.21]
* Entcl_0195: DNA-3-methyladenine glycosylase I [K01246; EC 3.2.2.20]
* Entcl_0695: Uracil-DNA glycosylase superfamily [K03649; EC 3.2.2.28]
* Entcl_2588: exodeoxyribonuclease III [K01142; EC 3.1.11.2]
* Entcl_1542: apurinic endonuclease Apn1 [K01151; EC 3.1.21.2]
* Entcl_4391: DNA polymerase I [K02335; EC 2.7.7.7]
* Entcl_0861: single-stranded-DNA-specific exonuclease RecJ [K07462; EC 3.1.-.-]
* Entcl_0102: DNA ligase (NAD(+)) [K01972; EC 6.5.1.2]
* Entcl_1343: DNA ligase, NAD-dependent [K01972; EC 6.5.1.2]
